MapMan bin: Photosynthesis > photophosphorylation > linear electron flow > ferredoxin-NADP reductase (FNR) activity > FNR membrane-tethering
Species: Carica papaya
Database: MapMan bin assignment (PLAZA 5.0)
Identifier: 1.1.5.2.2
Parent bin: Photosynthesis > photophosphorylation > linear electron flow > ferredoxin-NADP reductase (FNR) activity
Child terms with annotated genes: Photosynthesis > photophosphorylation > linear electron flow > ferredoxin-NADP reductase (FNR) activity > FNR membrane-tethering > FNR-recruitment protein (TROL) (1); Photosynthesis > photophosphorylation > linear electron flow > ferredoxin-NADP reductase (FNR) activity > FNR membrane-tethering > FNR-interacting protein (TIC62) (1)

Photosynthesis > photophosphorylation > linear electron flow > ferredoxin-NADP reductase (FNR) activity > FNR membrane-tethering > FNR-recruitment protein (TROL) (1):
- Cpa.g.sc490.2

Photosynthesis > photophosphorylation > linear electron flow > ferredoxin-NADP reductase (FNR) activity > FNR membrane-tethering > FNR-interacting protein (TIC62) (1):
Cpa.g.sc62.103
